L-proline biosynthesis in Oceaniovalibus guishaninsula JLT2003

Class: Amino-acid biosynthesis. Proteins placed by automatic annotation (unreviewed entries).

Sub-pathway: L-glutamate 5-semialdehyde from L-glutamate
Step 1 of 2: glutamate 5-kinase (EC 2.7.2.11). Genes: proB (OCGS_0145, K2GT55)
  L-glutamate + ATP = L-glutamyl 5-phosphate + ADP [RHEA:14877]
Step 2 of 2: glutamate-5-semialdehyde dehydrogenase (EC 1.2.1.41). Genes: proA (OCGS_0144, K2I9T5)
  L-glutamate 5-semialdehyde + phosphate + NADP(+) = L-glutamyl 5-phosphate + NADPH + H(+) [RHEA:19541]

Sub-pathway: L-proline from L-glutamate 5-semialdehyde
Step 1 of 1: pyrroline-5-carboxylate reductase (EC 1.5.1.2). Genes: proC (OCGS_1749, K2H9L2)
  L-proline + NAD(+) = (S)-1-pyrroline-5-carboxylate + NADH + 2 H(+) [RHEA:14105]
  L-proline + NADP(+) = (S)-1-pyrroline-5-carboxylate + NADPH + 2 H(+) [RHEA:14109]
